AMP biosynthesis via salvage pathway in Polynucleobacter kasalickyi

Class: Purine metabolism. Proteins placed by automatic annotation (unreviewed entries).

Sub-pathway: AMP from ADP
Step 1 of 1: adenylate kinase (EC 2.7.4.3). Genes: adk (SAMN06296008_10156, A0A1W1Y1R5)
  AMP + ATP = 2 ADP [RHEA:12973]

Sub-pathway: AMP from adenine
Step 1 of 1: adenine phosphoribosyltransferase (EC 2.4.2.7). Genes: apt (SAMN06296008_11818, A0A1W2C2F3)
  AMP + diphosphate = 5-phospho-alpha-D-ribose 1-diphosphate + adenine [RHEA:16609]
